Organism: Mycobacterium lehmannii. Proteins placed by automatic annotation (unreviewed entries).

Member: glutamate--cysteine ligase (EC 6.3.2.2). Genes: egtA (AU192_05135, A0A101A4Y3)
  L-cysteine + L-glutamate + ATP = gamma-L-glutamyl-L-cysteine + ADP + phosphate + H(+) [RHEA:13285]
Member: L-histidine N(alpha)-methyltransferase (EC 2.1.1.44). Genes: egtD (AU192_05120, A0A101A4R6)
  L-histidine + 3 S-adenosyl-L-methionine = hercynine + 3 S-adenosyl-L-homocysteine + 3 H(+) [RHEA:38471]
Member: gamma-glutamyl hercynylcysteine S-oxide synthase (EC 1.14.99.50). Genes: egtB (AU192_05130, A0A101A4V1)
  gamma-L-glutamyl-L-cysteine + hercynine + O2 = gamma-L-glutamyl-hercynylcysteine S-oxide + H2O [RHEA:42672]
Member: gamma-glutamyl hercynylcysteine S-oxide hydrolase (EC 3.5.1.118). Genes: egtC (AU192_05125, A0A101A4R5)
  gamma-L-glutamyl-hercynylcysteine S-oxide + H2O = S-(hercyn-2-yl)-L-cysteine S-oxide + L-glutamate [RHEA:42684]
Member: hercynylcysteine S-oxide lyase (EC 4.4.1.36). Genes: egtE (AU192_05115, A0A101A4T6)
  S-(hercyn-2-yl)-L-cysteine S-oxide + AH2 + H(+) = ergothioneine + pyruvate + A + NH4(+) [RHEA:42688]

Pathway: ergothioneine biosynthesis (amino-acid biosynthesis) in Mycobacterium lehmannii.
